# Arachidonic acid metabolism - Corticium candelabrum
KEGG pathway cclm00590
Organism: Corticium candelabrum (Eukaryotes > Animals > other Metazoa > Poriferans)
Projected from a reference pathway through KEGG orthologs, so not all of it need apply to this organism.
Only part of this genome's gene assignments is listed here.
Class: Metabolism > Lipid metabolism

## Reactions
  Phosphatidylcholine <=> Arachidonate. Phosphatidylcholine + H2O <=> 1-Acyl-sn-glycero-3-phosphocholine + Arachidonate (R01317, EC 3.1.1.4). Catalysed by calcium-independent phospholipase A2: 134184091.
  Prostaglandin F2alpha => 15-Keto-prostaglandin F2alpha. Prostaglandin F2alpha + NAD+ <=> 15-Keto-prostaglandin F2alpha + NADH + H+ (R02683, EC 1.1.1.141). Catalysed by 15-hydroxyprostaglandin dehydrogenase (NAD): 134194078.
  Prostaglandin H2 <=> Prostaglandin E2 (R02265, EC 5.3.99.3). Catalysed by microsomal prostaglandin-E synthase 2: 134191126.
  Prostaglandin E2 => (5Z,13E)-11alpha-Hydroxy-9,15-dioxoprost-5,13-dienoate. Prostaglandin E2 + NAD+ <=> (5Z,13E)-11alpha-Hydroxy-9,15-dioxoprost-5,13-dienoate + NADH + H+ (R02580, EC 1.1.1.141). Catalysed by 15-hydroxyprostaglandin dehydrogenase (NAD): 134194078.
  (5Z,13E)-11alpha-Hydroxy-9,15-dioxoprost-5,13-dienoate => (5Z)-11alpha-Hydroxy-9,15-dioxoprostanoate. (5Z)-11alpha-Hydroxy-9,15-dioxoprostanoate + NAD+ <=> (5Z,13E)-11alpha-Hydroxy-9,15-dioxoprost-5,13-dienoate + NADH + H+ (R04556, EC 1.3.1.48). Catalysed by prostaglandin reductase 3: 134188679.
  (5Z,13E)-11alpha-Hydroxy-9,15-dioxoprost-5,13-dienoate => (5Z)-11alpha-Hydroxy-9,15-dioxoprostanoate. (5Z)-11alpha-Hydroxy-9,15-dioxoprostanoate + NADP+ <=> (5Z,13E)-11alpha-Hydroxy-9,15-dioxoprost-5,13-dienoate + NADPH + H+ (R04557, EC 1.3.1.48). Catalysed by prostaglandin reductase 3: 134188679.
  Arachidonate => 5(S)-HPETE. Arachidonate + Oxygen <=> 5(S)-HPETE (R01595, EC 1.13.11.34). Catalysed by arachidonate 5-lipoxygenase: 134184566.
  5(S)-HPETE => Leukotriene A4. 5(S)-HPETE <=> Leukotriene A4 + H2O (R03058, EC 1.13.11.34). Catalysed by arachidonate 5-lipoxygenase: 134184566.
  Leukotriene A4 => Leukotriene B4. Leukotriene A4 + H2O <=> Leukotriene B4 (R03057, EC 3.3.2.6). Catalysed by leukotriene-A4 hydrolase: 134191256.
  Leukotriene B4 => 12-Keto-leukotriene B4. Leukotriene B4 + NAD+ <=> 12-Keto-leukotriene B4 + H+ + NADH (R03863, EC 1.3.1.48). Catalysed by prostaglandin reductase 3: 134188679.
  Leukotriene B4 => 12-Keto-leukotriene B4. Leukotriene B4 + NADP+ <=> 12-Keto-leukotriene B4 + H+ + NADPH (R03864, EC 1.3.1.48). Catalysed by prostaglandin reductase 3: 134188679.
